D-glycero-D-manno-heptose 7-phosphate biosynthesis in Vibrio comitans NBRC 102076

Class: Carbohydrate biosynthesis. Proteins placed by automatic annotation (unreviewed entries).

Sub-pathway: D-glycero-alpha-D-manno-heptose 7-phosphate and D-glycero-beta-D-manno-heptose 7-phosphate from sedoheptulose 7-phosphate
Step 1 of 1: D-sedoheptulose-7-phosphate isomerase (EC 5.3.1.28). Genes: gmhA (VCO01S_07090, A0A4Y3IJG5), gmhA (VCO01S_15270, A0A4Y3INC6)
  2 D-sedoheptulose 7-phosphate = D-glycero-alpha-D-manno-heptose 7-phosphate + D-glycero-beta-D-manno-heptose 7-phosphate [RHEA:27489]
